Organism: Vibrio xiamenensis. Proteins placed by automatic annotation (unreviewed entries).

Member: glucose-1-phosphate adenylyltransferase (EC 2.7.7.27). Genes: glgC (SAMN04488136_10621, A0A1G7YT12), glgC (SAMN04488136_10781, A0A1G7ZA25)
  alpha-D-glucose 1-phosphate + ATP + H(+) = ADP-alpha-D-glucose + diphosphate [RHEA:12120]
Member: starch synthase (EC 2.4.1.21). Genes: glgA (SAMN04488136_10780, A0A1G7Z9K7)
  [(1->4)-alpha-D-glucosyl](n) + ADP-alpha-D-glucose = [(1->4)-alpha-D-glucosyl](n+1) + ADP + H(+) [RHEA:18189]
Other members. Genes: glgB (SAMN04488136_103102, A0A1G7XDW0)

Pathway: glycogen biosynthesis (glycan biosynthesis) in Vibrio xiamenensis.
